Pyrimidine salvage in Pseudanabaena PCC 7367

Genome GCF_000317065.1 (Cyanobacteriota); 4 of 11 orthologous groups present.

- SsnA, Cytosine deaminase (COG0402; EC 3.5.4.1): PSE7367_RS00430 (WP_015163380.1, 497 aa)
- Upp, Uracil phosphoribosyltransferase (COG0035; EC 2.4.2.9): PSE7367_RS13015 (WP_015165821.1, 216 aa)
- PyrR, Uracil phosphoribosyltransferase (COG2065; EC 2.4.2.9): PSE7367_RS07600 (WP_015164787.1, 180 aa)
- Udk, Uridine kinase (COG0572; EC 2.7.1.48): PSE7367_RS00535 (WP_015163401.1, 336 aa), PSE7367_RS10730 (WP_015165367.1, 212 aa)
Not found in this genome: Cdd (COG0295), DeoA (COG0213), NrdB (COG0208), NrdA (COG0209), Tdk (COG1435), Udp (COG2820), URH1 (COG1957)
